# Photosynthesis > photophosphorylation > photosystem II > photosynthetic acclimation > regulatory phosphorylation > protein kinase (STN8)

Organism: Carica papaya
Source: MapMan bin assignment (PLAZA 5.0)

Genes assigned to this bin (1):
- Cpa.g.sc86.72

Identifier: 1.1.1.5.1.2
Parent bin: Photosynthesis > photophosphorylation > photosystem II > photosynthetic acclimation > regulatory phosphorylation
